Propanoate metabolism - Pseudoalteromonas lipolytica
KEGG pathway pdj00640
Organism: Pseudoalteromonas lipolytica (Prokaryotes > Bacteria > other Gammaproteobacteria > Pseudoalteromonas)
Derived from the reference map by orthology, which does not show that the pathway is active here.
Class: Metabolism > Carbohydrate metabolism

## Methylcitrate cycle (module M00982, complete in this genome)
1. Oxaloacetate + Propanoyl-CoA <=> 2-Methylcitrate. 2-Methylcitrate + CoA <=> Propanoyl-CoA + Oxaloacetate + H2O (R00931, EC 2.3.3.5). Catalysed by 2-methylcitrate synthase: D0907_09145.
2. 2-Methylcitrate => 2-Methyl-trans-aconitate. 2-Methylcitrate <=> 2-Methyl-trans-aconitate + H2O (R11263, EC 4.2.1.117). Catalysed by 2-methylcitrate dehydratase (2-methyl-trans-aconitate forming): acnD (D0907_09140).
3. 2-Methyl-trans-aconitate <=> (Z)-But-2-ene-1,2,3-tricarboxylate (R11264, EC 5.3.3.-). Catalysed by 2-methylaconitate isomerase: prpF (D0907_09135).
4. (Z)-But-2-ene-1,2,3-tricarboxylate <=> (2S,3R)-3-Hydroxybutane-1,2,3-tricarboxylate. (2S,3R)-3-Hydroxybutane-1,2,3-tricarboxylate <=> (Z)-But-2-ene-1,2,3-tricarboxylate + H2O (R04425, EC 4.2.1.99). Catalysed by aconitate hydratase 2 / 2-methylisocitrate dehydratase: acnB (D0907_01385); aconitate hydratase A / 2-methylisocitrate dehydratase: acnA (D0907_01230).
5. (2S,3R)-3-Hydroxybutane-1,2,3-tricarboxylate <=> Succinate. (2S,3R)-3-Hydroxybutane-1,2,3-tricarboxylate <=> Pyruvate + Succinate (R00409, EC 4.1.3.30). Catalysed by isocitrate/methylisocitrate lyase: D0907_18450; methylisocitrate lyase: D0907_09150.
6. Succinate => Fumarate. Quinone + Succinate <=> Hydroquinone + Fumarate (R02164, EC 1.3.5.1). Catalysed by succinate dehydrogenase flavoprotein subunit: D0907_07675; succinate dehydrogenase iron-sulfur subunit: D0907_07680; succinate dehydrogenase cytochrome b subunit: sdhC (D0907_07665); succinate dehydrogenase membrane anchor subunit: sdhD (D0907_07670).
7. Fumarate => (S)-Malate. (S)-Malate <=> Fumarate + H2O (R01082, EC 4.2.1.2). Catalysed by fumarate hydratase, class I: D0907_10215; fumarate hydratase, class II: D0907_00475.
8. (S)-Malate => Oxaloacetate. (S)-Malate + NAD+ <=> Oxaloacetate + NADH + H+ (R00342, EC 1.1.1.37). Catalysed by malate dehydrogenase: D0907_13655.

## Further reactions
Propenoyl-CoA <=> 3-Hydroxypropionyl-CoA. 3-Hydroxypropionyl-CoA <=> Propenoyl-CoA + H2O (R03045, EC 4.2.1.17). Catalysed by 3-hydroxyacyl-CoA dehydrogenase / enoyl-CoA hydratase / 3-hydroxybutyryl-CoA epimerase: fadJ (D0907_05060); 3-hydroxyacyl-CoA dehydrogenase / enoyl-CoA hydratase / 3-hydroxybutyryl-CoA epimerase / enoyl-CoA isomerase: fadB (D0907_00265).
3-Oxopropanoate => Acetyl-CoA. 3-Oxopropanoate + CoA + NAD+ <=> Acetyl-CoA + CO2 + NADH + H+ (R00705, EC 1.2.1.18, 1.2.1.27). Catalysed by malonate-semialdehyde dehydrogenase (acetylating) / methylmalonate-semialdehyde dehydrogenase: mmsA (D0907_08005).
3-Oxopropanoate => Acetyl-CoA. 3-Oxopropanoate + CoA + NADP+ <=> Acetyl-CoA + CO2 + NADPH + H+ (R00706, EC 1.2.1.18). Catalysed by malonate-semialdehyde dehydrogenase (acetylating) / methylmalonate-semialdehyde dehydrogenase: mmsA.
Propanoyl-CoA <=> Propionyladenylate. Propionyladenylate + CoA <=> AMP + Propanoyl-CoA (R00926, EC 6.2.1.1, 6.2.1.17). Catalysed by acetyl-CoA synthetase: acs (D0907_03600); propionyl-CoA synthetase: D0907_11560.
Propionyladenylate <=> Propanoate. ATP + Propanoate <=> Diphosphate + Propionyladenylate (R01354, EC 6.2.1.1, 6.2.1.17). Catalysed by acetyl-CoA synthetase: acs; propionyl-CoA synthetase: D0907_11560.
Propanoyl phosphate <=> Propanoyl-CoA. Propanoyl-CoA + Orthophosphate <=> Propanoyl phosphate + CoA (R00921, EC 2.3.1.8). Catalysed by phosphate acetyltransferase: D0907_07145.
Thiamin diphosphate + 2-Oxobutanoate => 2-(alpha-Hydroxypropyl)thiamine diphosphate. 2-Oxobutanoate + Thiamin diphosphate <=> 2-(alpha-Hydroxypropyl)thiamine diphosphate + CO2 (R10996, EC 1.2.4.4). Catalysed by 2-oxoisovalerate dehydrogenase E1 component subunit alpha: D0907_08675; 2-oxoisovalerate dehydrogenase E1 component subunit beta: D0907_08670.
2-(alpha-Hydroxypropyl)thiamine diphosphate + Enzyme N6-(lipoyl)lysine <=> Enzyme N6-(S-propyldihydrolipoyl)lysine + Thiamin diphosphate (R10997, EC 1.2.4.4). Catalysed by 2-oxoisovalerate dehydrogenase E1 component subunit alpha: D0907_08675; 2-oxoisovalerate dehydrogenase E1 component subunit beta: D0907_08670.
Enzyme N6-(S-propyldihydrolipoyl)lysine => Enzyme N6-(dihydrolipoyl)lysine + Propanoyl-CoA. Propanoyl-CoA + Enzyme N6-(dihydrolipoyl)lysine <=> CoA + Enzyme N6-(S-propyldihydrolipoyl)lysine (R10998, EC 2.3.1.168). Catalysed by 2-oxoisovalerate dehydrogenase E2 component (dihydrolipoyl transacylase): D0907_08665.
Enzyme N6-(dihydrolipoyl)lysine => Enzyme N6-(lipoyl)lysine. Enzyme N6-(dihydrolipoyl)lysine + NAD+ <=> Enzyme N6-(lipoyl)lysine + NADH + H+ (R07618, EC 1.8.1.4). Catalysed by dihydrolipoyl dehydrogenase: lpdA (D0907_13690).
Propanoate <=> Propanoyl phosphate. ATP + Propanoate <=> ADP + Propanoyl phosphate (R01353, EC 2.7.2.1). Catalysed by acetate kinase: D0907_07150.
Propenoyl-CoA => Propanoyl-CoA. Propanoyl-CoA + NADP+ <=> Propenoyl-CoA + NADPH + H+ (R00919, EC 1.3.1.-). Catalysed by acrylyl-CoA reductase (NADPH): D0907_08100.
Acetyl-CoA => Malonyl-CoA. ATP + Acetyl-CoA + HCO3- <=> ADP + Orthophosphate + Malonyl-CoA (R00742, EC 6.4.1.2). Catalysed by acetyl-CoA carboxylase, biotin carboxylase subunit: accC (D0907_15305); acetyl-CoA carboxylase carboxyl transferase subunit alpha: accA (D0907_05690); acetyl-CoA carboxylase carboxyl transferase subunit beta: D0907_05345, D0907_20430; acetyl-CoA carboxylase biotin carboxyl carrier protein: D0907_15310.
(S)-Methylmalonate semialdehyde => Propanoyl-CoA. (S)-Methylmalonate semialdehyde + CoA + NAD+ <=> Propanoyl-CoA + CO2 + NADH + H+ (R00935, EC 1.2.1.27). Catalysed by malonate-semialdehyde dehydrogenase (acetylating) / methylmalonate-semialdehyde dehydrogenase: mmsA.
Succinate <=> Succinyl-CoA. ATP + Succinate + CoA <=> ADP + Orthophosphate + Succinyl-CoA (R00405, EC 6.2.1.5). Catalysed by succinyl-CoA synthetase alpha subunit: D0907_07700; succinyl-CoA synthetase beta subunit: D0907_07695.
Glycerone phosphate => Methylglyoxal. Glycerone phosphate <=> Methylglyoxal + Orthophosphate (R01016, EC 4.2.3.3). Catalysed by methylglyoxal synthase: D0907_11280.
Methylglyoxal => Hydroxyacetone. Methylglyoxal + NADPH + H+ <=> Hydroxyacetone + NADP+ (R02528, EC 1.1.1.-). Catalysed by NADP-dependent alcohol dehydrogenase: D0907_00580.

## Modules complete in this genome
Methylcitrate cycle (M00982)
